# C5-Branched dibasic acid metabolism - Pluralibacter gergoviae
KEGG pathway pge00660
Organism: Pluralibacter gergoviae (Prokaryotes > Bacteria > Enterobacteria > Pluralibacter)
Projected from a reference pathway through KEGG orthologs, so not all of it need apply to this organism.
Class: Metabolism > Carbohydrate metabolism

## Isoleucine biosynthesis, pyruvate => 2-oxobutanoate (module M00535, partly present)
(1) Pyruvate => (R)-2-Methylmalate. Reaction R07399. No gene is listed for this step.
(2) (R)-2-Methylmalate <=> 2-Methylmaleate. (R)-2-Methylmalate <=> 2-Methylmaleate + H2O (R03896, EC 4.2.1.35). Catalysed by 3-isopropylmalate/(R)-2-methylmalate dehydratase large subunit: LG71_24715; 3-isopropylmalate/(R)-2-methylmalate dehydratase small subunit: leuD (LG71_24720).
(3) 2-Methylmaleate <=> D-erythro-3-Methylmalate. 2-Methylmaleate + H2O <=> D-erythro-3-Methylmalate (R03898, EC 4.2.1.35). Catalysed by 3-isopropylmalate/(R)-2-methylmalate dehydratase large subunit: LG71_24715; 3-isopropylmalate/(R)-2-methylmalate dehydratase small subunit: leuD.
(4) D-erythro-3-Methylmalate <=> 2-Oxobutanoate. 2-Oxobutanoate + CO2 + NADH + H+ <=> D-erythro-3-Methylmalate + NAD+ (R00994, EC 1.1.1.85). Catalysed by 3-isopropylmalate dehydrogenase: LG71_24710.

## Further reactions
Pyruvate => Parapyruvate. Parapyruvate <=> 2 Pyruvate (R00008, EC 4.1.3.17). Catalysed by 4-hydroxy-4-methyl-2-oxoglutarate aldolase: LG71_16670.
Pyruvate => (S)-2-Acetolactate. (S)-2-Acetolactate + CO2 <=> 2 Pyruvate (R00226, EC 2.2.1.6). Catalysed by acetolactate synthase I/II/III large subunit: LG71_04835, LG71_04030, LG71_00125, LG71_24695; acetolactate synthase I/III small subunit: LG71_04025, ilvH (LG71_24690); acetolactate synthase II small subunit: ilvM (LG71_04840).
(S)-2-Acetolactate => (R)-Acetoin. (S)-2-Acetolactate <=> (R)-Acetoin + CO2 (R02948, EC 4.1.1.5). Catalysed by acetolactate decarboxylase: LG71_00130.
Itaconate <=> Itaconyl-CoA. ATP + Itaconate + CoA <=> ADP + Orthophosphate + Itaconyl-CoA (R02404, EC 6.2.1.5). Catalysed by succinyl-CoA synthetase alpha subunit: LG71_21250; succinyl-CoA synthetase beta subunit: sucC (LG71_21255).
Itaconyl-CoA <=> Itaconate. Succinyl-CoA + Itaconate <=> Succinate + Itaconyl-CoA (R02407, EC 2.8.3.-). Catalysed by itaconate CoA-transferase: LG71_13505.
(S)-2-Methylmalate <=> (3S)-Citramalyl-CoA. Succinyl-CoA + (S)-2-Methylmalate <=> Succinate + (3S)-Citramalyl-CoA (R03154, EC 2.8.3.22). Catalysed by itaconate CoA-transferase: LG71_13505.
